MapMan bin: Redox homeostasis > ascorbate-based redox regulation > ascorbate metabolism > ascorbate transporter
Species: Triticum aestivum
Database: MapMan bin assignment (PLAZA 5.0)
Identifier: 10.5.6.3
Parent bin: Redox homeostasis > ascorbate-based redox regulation > ascorbate metabolism

Genes assigned to this bin (6):
- LOC123061125 (probable anion transporter 1, chloroplastic)
- LOC123069715 (probable anion transporter 1, chloroplastic)
- LOC123078202 (probable anion transporter 1, chloroplastic)
- LOC123087428 (probable anion transporter 4, chloroplastic)
- LOC123090477 (probable anion transporter 4, chloroplastic)
- LOC123095567 (probable anion transporter 4, chloroplastic)
